Organism: Sorghum bicolor
Source: MapMan bin assignment (PLAZA 5.0)

Scaffold nucleoporin (1):
LOC8071657

Scaffold nucleoporin (1):
- LOC8067606 (uncharacterized LOC8067606)

Scaffold nucleoporin (1):
LOC8056867

Scaffold nucleoporin (2):
- LOC8078940 (protein CPR-5)
- LOC8079788 (protein CPR-5)

MapMan bin: Protein translocation > nucleus > nucleocytoplasmic transport > nuclear pore complex (NPC) > inner ring
Identifier: 23.5.1.1.2
Parent bin: Protein translocation > nucleus > nucleocytoplasmic transport > nuclear pore complex (NPC)
Child terms with annotated genes: Protein translocation > nucleus > nucleocytoplasmic transport > nuclear pore complex (NPC) > inner ring > scaffold nucleoporin (NUP205) (1); Protein translocation > nucleus > nucleocytoplasmic transport > nuclear pore complex (NPC) > inner ring > scaffold nucleoporin (NUP188) (1); Protein translocation > nucleus > nucleocytoplasmic transport > nuclear pore complex (NPC) > inner ring > scaffold nucleoporin (NUP155) (1); Protein translocation > nucleus > nucleocytoplasmic transport > nuclear pore complex (NPC) > inner ring > scaffold nucleoporin (CPR5) (2)
